A pathway in Gallus gallus.

Interactions:
- Fluoroacetaldehyde => Fluoroacetic acid (catalysed by (ALDH3A2, ALDH9A1, ALDH2))
- Fluoroacetic acid + Acetate => Fluoroacetyl-CoA (catalysed by ACSS2)
- Fluoroacetyl-CoA => Fluorocitric acid (catalysed by CS)
- Fluorocitric acid => 4-Hydroxy-trans-aconitate (catalysed by ACO2)
- 4-Hydroxy-trans-aconitate -| ACO2
- Citric acid => Isocitric acid (catalysed by ACO2)

Genes and proteins (6): ACO2, ALDH3A2, ALDH9A1, ACSS2, ALDH2, CS

Metabolites: Isocitric acid, 4-Hydroxy-trans-aconitate, Fluoroacetic acid, Fluoroacetyl-CoA, Citric acid, Acetate, Fluoroacetaldehyde, Fluorocitric acid

Pathway name: Fluoroacetic acid toxicity
Gallus gallus pathway, WikiPathways WP4966
This pathway was inferred from Homo sapiens pathway WP4966.gpml (WP4966_r141723) with a 100.0% conversion rate.
Classified as: altered metabolic pathway; altered citric acid cycle pathway; disease pathway

Pathway on fluoroacetic acid toxicity describing how it ultimately leads to disturbance of the Krebs cycle.

Linked pathways: Citric acid cycle (Krebs cycle)
Diagram labels: Aldehyde dehydrogenases
References:
- Johnson BM et al. (2020) Metabolic and Pharmaceutical Aspects of Fluorinated Compounds. J Med Chem. PMID 32182061